sucrose biosynthesis I (from photosynthesis)

Organism: Camptotheca acuminata
Source: CacuminataCyc enzyme list, placed on PMN pathways by enzyme name (computationally predicted pathway/genome database)

Reaction steps:
1. 3-phospho-D-glycerate + ATP <=> 3-phospho-D-glyceroyl phosphate + ADP (EC 2.7.2.3; PHOSGLYPHOS-RXN)
   enzyme: phosphoglycerate kinase, encoded by CACGENE09288, CACGENE09289, CACGENE17347
2. H+ + 3-phospho-D-glyceroyl phosphate + NADH <=> D-glyceraldehyde 3-phosphate + phosphate + NAD+ (EC 1.2.1.12; GAPOXNPHOSPHN-RXN)
   enzyme: glyceraldehyde-3-phosphate dehydrogenase, encoded by CACGENE07250, CACGENE09295, CACGENE12337, CACGENE15577, CACGENE17342, CACGENE19111, CACGENE19834, CACGENE24367, CACGENE05694
3. glycerone phosphate + D-glyceraldehyde 3-phosphate <=> β-D-fructofuranose 1,6-bisphosphate (EC 4.1.2.13; F16ALDOLASE-RXN)
   enzyme: fructose-bisphosphate aldolase, encoded by CACGENE26082, CACGENE09208, CACGENE26762, CACGENE27464, CACGENE12841, CACGENE17266, CACGENE17968, CACGENE18649
4. β-D-fructofuranose 1,6-bisphosphate + H2O => β-D-fructofuranose 6-phosphate + phosphate (EC 3.1.3.11; F16BDEPHOS-RXN; location: periplasm (sensu Gram-negative Bacteria), cytosol)
   enzyme: fructose-1,6-bisphosphatase, encoded by CACGENE15840, CACGENE04237, CACGENE04319, CACGENE05150, CACGENE05152
5. β-D-fructofuranose 6-phosphate <=> α-D-glucose 6-phosphate (EC 5.3.1.9; PGLUCISOM-RXN)
   enzyme: glucose-6-phosphate isomerase, encoded by CACGENE07766, CACGENE08275, CACGENE01158
[UDP-α-D-glucose biosynthesis I]
6. D-glucopyranose 6-phosphate <=> α-D-glucopyranose 1-phosphate (EC 5.4.2.2; PHOSPHOGLUCMUT-RXN)
   enzyme: phosphoglucomutase, encoded by CACGENE12892, CACGENE12903, CACGENE14755, CACGENE16053, CACGENE16054, CACGENE00172, CACGENE06315
7. α-D-glucopyranose 1-phosphate + UTP + H+ <=> UDP-α-D-glucose + diphosphate (EC 2.7.7.64, 2.7.7.9; GLUC1PURIDYLTRANS-RXN)
   no enzyme is linked to this step in the database
8. UDP-α-D-glucose + β-D-fructofuranose 6-phosphate => sucrose 6F-phosphate + UDP + H+ (EC 2.4.1.14; SUCROSE-PHOSPHATE-SYNTHASE-RXN)
   enzyme: sucrose phosphate synthase, encoded by CACGENE09091, CACGENE10480, CACGENE12112, CACGENE18188, CACGENE18543, CACGENE02691
   follows step 4
9. sucrose 6F-phosphate + H2O => sucrose + phosphate (EC 3.1.3.24; SUCROSE-PHOSPHATASE-RXN)
   enzyme: sucrose phosphate phosphatase, encoded by CACGENE07773, CACGENE11273, CACGENE13258

Genes (44): CACGENE09288, CACGENE09289, CACGENE17347, CACGENE07250, CACGENE09295, CACGENE12337, CACGENE15577, CACGENE17342, CACGENE19111, CACGENE19834, CACGENE24367, CACGENE05694, CACGENE26082, CACGENE09208, CACGENE26762, CACGENE27464, CACGENE12841, CACGENE17266, CACGENE17968, CACGENE18649, CACGENE15840, CACGENE04237, CACGENE04319, CACGENE05150, CACGENE05152, CACGENE07766, CACGENE08275, CACGENE01158, CACGENE12892, CACGENE12903, CACGENE14755, CACGENE16053, CACGENE16054, CACGENE00172, CACGENE06315, CACGENE09091, CACGENE10480, CACGENE12112, CACGENE18188, CACGENE18543, CACGENE02691, CACGENE07773, CACGENE11273, CACGENE13258

Identifier: SUCSYN-PWY
Synonyms: sucrose biosynthesis I (from Calvin cycle intermediates); sucrose biosynthesis I
Pathway class: Sucrose Biosynthesis
Sub-pathways: UDP-α-D-glucose biosynthesis I
Linked pathways: glycerone phosphate -> Calvin-Benson-Bassham cycle; 3-phospho-D-glycerate -> Calvin-Benson-Bassham cycle
Expected taxonomic range: Cyanobacteriota; Viridiplantae
Evidence in the reference record: experimental
References: PMID 21253566, 15012202

Summary (from the reference record of this pathway):
Triose phosphate, the product of photosynthetic carbon fixation, is transported from the chloroplast into the cytoplasm. In the cytoplasm, it is transformed to hexose phosphate by enzymes of the gluconeogenesis pathway. These hexoses are used in sucrose biosynthesis in the cytoplasm. Sucrose is thus the principal product of carbon fixation during photosynthesis. It is the form in which most fixed organic carbon is translocated from photosynthetic tissue to non-photosynthetic organs. Sucrose provides substrates for storage glycosides such as starch and fructans. Storage glycosides including sucrose are mobilized and utilized during seed germination and plant growth. The last step of sucrose biosynthesis involves the enzymatic reaction of either sucrose-6-phosphate phosphorylase, or sucrose synthase. The latter one was speculated not to be the case in vivo. Under most physiological conditions, sucrose synthase is usually assigned a role in sucrose cleavage rather than its synthesis.
